Organism: Monilinia fructigena. Proteins placed by automatic annotation (unreviewed entries).

Other members. Genes: DID88_004387 (A0A395IT34)

Pathway: L-serine biosynthesis (amino-acid biosynthesis) in Monilinia fructigena.
